Long day regulated expression of florigens

Organism: Papaver somniferum
Source: Plant Reactome R-PSO-8934036; GO: inflorescence development (GO:0010229)

Inferred computationally, by protein orthology, from the curated rice pathway; names of forms and residue numbers follow that pathway's proteins.

Parent pathway: Inflorescence development

Steps (the source gives no order; links and order are inferred where one step's product is used by another):

Step 1. Expression of PhyB under long day photoperiod
Outputs: Homologues of PfrB
Takes place in: nucleoplasm
Activated by: Long day Photoperiod
Where:
  Homologues of PfrB = any of C5167_016997, C5167_012175, LOC113346901
Leads to: step 2, step 5

Step 2. Expression of Hd1 under long day photoperiod
Outputs: Homologues of Hd1
Takes place in: nucleoplasm
Negative regulators: Homologues of PfrB | HDR1:OSK4 | Hd1:Ghd7
Where:
  Homologues of Hd1 = any of LOC113275698, LOC113281911
  HDR1:OSK4 = complex of Ghost homologue of HDR1, Homologues of OSK4
  Homologues of OSK4 = any of LOC113275895, LOC113281702, LOC113300227
  Hd1:Ghd7 = complex of Ghost homologue of Ghd7, Homologues of Hd1
Leads to: step 3, step 4

Step 3. Expression of Hd3a under long day photoperiod
Outputs: Homologues of Hd3a
Takes place in: nucleoplasm
Activated by: Homologues of DTH2
Negative regulators: Homologues of Hd1 | Homologues of CK2 alpha
Where:
  Homologues of Hd3a = any of LOC113284055, LOC113316039
  Homologues of CK2 alpha = any of LOC113313200, LOC113283474
  Homologues of DTH2 = any of LOC113301738, LOC113288204
Leads to: step 7

Step 4. Formation of OsHAPL1:DTH8:Hd1 regulatory complex
Reaction: LOC113350881 + Homologues of Hd1 + Homologues of OsDrAp2 => OsHAPL1:DTH8:Hd1
Takes place in: nucleoplasm
Where:
  Homologues of OsDrAp2 = any of LOC113287358, LOC113310782, LOC113322349, LOC113310356
  OsHAPL1:DTH8:Hd1 = complex of LOC113350881, Homologues of Hd1, Homologues of OsDrAp2

Step 5. Expression of COL13
Outputs: LOC113357453
Takes place in: nucleoplasm
Activated by: Homologues of PfrB

Step 6. Expression of RFT1 under long day photoperiod
Outputs: Homologues of Hd3a
Takes place in: nucleoplasm
Activated by: LOC113320454
Leads to: step 7

Step 7. Expression of MADS15 under long day photoperiod
Outputs: Homologues of MADS15
Takes place in: nucleoplasm
Activated by: Homologues of Hd3a
Where:
  Homologues of MADS15 = any of LOC113281852, LOC113275755

Step 8. Expression of MADS14 under long day photoperiod
Outputs: Homologues of MADS15
Takes place in: nucleoplasm

Step 9. Expression of MADS50 under long day photoperoid
Outputs: Homologues of MADS50
Takes place in: nucleoplasm
Where:
  Homologues of MADS50 = any of LOC113275028, LOC113304621

Participating genes (25): C5167_012175, C5167_016997, LOC113275028, LOC113275698, LOC113275755, LOC113275895, LOC113281702, LOC113281852, LOC113281911, LOC113283474, LOC113284055, LOC113287358, LOC113288204, LOC113300227, LOC113301738, LOC113304621, LOC113310356, LOC113310782, LOC113313200, LOC113316039, LOC113320454, LOC113322349, LOC113346901, LOC113350881, LOC113357453